AMP biosynthesis via de novo pathway in Dorea formicigenerans

Class: Purine metabolism. Proteins placed by automatic annotation (unreviewed entries).

Sub-pathway: AMP from IMP
Step 1 of 2: adenylosuccinate synthase (EC 6.3.4.4). Genes: purA (DXB12_05820, A0A3E5GUN4)
  IMP + L-aspartate + GTP = N(6)-(1,2-dicarboxyethyl)-AMP + GDP + phosphate + 2 H(+) [RHEA:15753]
Step 2 of 2: adenylosuccinate lyase (EC 4.3.2.2). Genes: DXB12_08495 (A0A3E4MEE1)
  N(6)-(1,2-dicarboxyethyl)-AMP = fumarate + AMP [RHEA:16853]
  (2S)-2-[5-amino-1-(5-phospho-beta-D-ribosyl)imidazole-4-carboxamido]succinate = 5-amino-1-(5-phospho-beta-D-ribosyl)imidazole-4-carboxamide + fumarate [RHEA:23920]
